Mureine biosynthesis in Candidatus Ishikawaella capsulata Mpkobe

Genome GCF_000828515.1 (Gammaproteobacteria); 9 of 11 orthologous groups present.

- MurA, UDP-N-acetylglucosamine enolpyruvyl transferase (COG0766; EC 2.5.1.7): ICMP_RS00780 (WP_041068856.1, 422 aa)
  phosphoenolpyruvate + UDP-N-acetyl-alpha-D-glucosamine = UDP-N-acetyl-3-O-(1-carboxyvinyl)-alpha-D-glucosamine + phosphate
- MurB, UDP-N-acetylmuramate dehydrogenase (COG0812; 1.3.1.98): ICMP_RS02650 (WP_041069699.1, 348 aa)
  UDP-N-acetyl-alpha-D-muramate + NADP(+) = UDP-N-acetyl-3-O-(1-carboxyvinyl)-alpha-D-glucosamine + NADPH + H(+)
- MurC, UDP-N-acetylmuramate-alanine ligase (COG0773; EC 6.3.2.8): ICMP_RS01965 (WP_041069390.1, 486 aa)
  UDP-N-acetyl-alpha-D-muramate + L-alanine + ATP = UDP-N-acetyl-alpha-D-muramoyl-L-alanine + ADP + phosphate + H(+)
- MurD, UDP-N-acetylmuramoylalanine-D-glutamate ligase (COG0771; EC 6.3.2.9): ICMP_RS01980 (WP_041069399.1, 438 aa)
  UDP-N-acetyl-alpha-D-muramoyl-L-alanine + D-glutamate + ATP = UDP-N-acetyl-alpha-D-muramoyl-L-alanyl-D-glutamate + ADP + phosphate + H(+)
- MurE, UDP-N-acetylmuramyl tripeptide synthase (COG0769; EC 6.3.2.13): ICMP_RS01995 (WP_041069408.1, 494 aa)
  UDP-N-acetyl-alpha-D-muramoyl-L-alanyl-D-glutamate + meso-2,6-diaminopimelate + ATP = UDP-N-acetyl-alpha-D-muramoyl-L-alanyl-gamma-D-glutamyl-meso-2,6-diaminopimelate + ADP + phosphate + H(+)
- MurF, UDP-N-acetylmuramyl pentapeptide synthase (COG0770; EC 6.3.2.10): ICMP_RS01990 (WP_041069404.1, 457 aa)
  UDP-N-acetyl-alpha-D-muramoyl-L-alanyl-gamma-D-glutamyl-L-lysine + D-alanyl-D-alanine + ATP = UDP-N-acetyl-alpha-D-muramoyl-L-alanyl-gamma-D-glutamyl-L-lysyl-D-alanyl-D-alanine + ADP + phosphate + H(+)
- Rfe, UDP-N-acetylmuramyl pentapeptide phosphotransferase/UDP-N-acetylglucosamine-1-phosphate transferase (COG0472; EC 2.7.8.13): ICMP_RS01985 (WP_041069401.1, 357 aa)
  UDP-N-acetyl-alpha-D-muramoyl-L-alanyl-gamma-D-glutamyl-L-lysyl-D-alanyl-D-alanine + di-trans,octa-cis-undecaprenyl phosphate = Mur2Ac(oyl-L-Ala-gamma-D-Glu-L-Lys-D-Ala-D-Ala)-di-trans,octa-cis-undecaprenyl diphosphate + UMP
- MurG, UDP-N-acetylglucosamine:LPS N-acetylglucosamine transferase (COG0707; EC 2.4.1.227): ICMP_RS01970 (WP_041069393.1, 355 aa)
  Mur2Ac(oyl-L-Ala-gamma-D-Glu-L-Lys-D-Ala-D-Ala)-di-trans,octa-cis-undecaprenyl diphosphate + UDP-N-acetyl-alpha-D-glucosamine = beta-D-GlcNAc-(1->4)-Mur2Ac(oyl-L-Ala-gamma-D-Glu-L-Lys-D-Ala-D-Ala)-di-trans,octa-cis-undecaprenyl diphosphate + UDP + H(+)
- DdlA, D-alanine-D-alanine ligase (COG1181; EC 6.3.2.4): ICMP_RS01960 (WP_041069387.1, 309 aa)
  2 D-alanine + ATP = D-alanyl-D-alanine + ADP + phosphate + H(+)
Not found in this genome: MurI (COG0796), Alr (COG0787)
